Sphingolipid metabolism in Sporisorium scitamineum

Class: Lipid metabolism. Proteins placed by automatic annotation (unreviewed entries).

Other members. Genes: SSCI03050.1 (A0A0F7RTK9), SSCI44980.1 (A0A0F7S6K6)
